Secondary bile acid biosynthesis - Ancylobacter sp. TS-1
KEGG pathway anc00121
Organism: Ancylobacter sp. TS-1 (Prokaryotes > Bacteria > Alphaproteobacteria > Ancylobacter)
Projected from a reference pathway through KEGG orthologs, so not all of it need apply to this organism.
Class: Metabolism > Lipid metabolism

Genes:
* GBB76_05275: linear amide C-N hydrolase [K01442; EC 3.5.1.24]
